# Protein biosynthesis > organelle machinery > plastidial ribosome > small ribosomal subunit proteome > component psRPS20

Organism: Carica papaya
Source: MapMan bin assignment (PLAZA 5.0)

Genes assigned to this bin (1):
- Cpa.g.sc131.85

Identifier: 17.7.2.2.20
Parent bin: Protein biosynthesis > organelle machinery > plastidial ribosome > small ribosomal subunit proteome
